Glycerophospholipid metabolism in Providencia rettgeri Dmel1 (part 1 of 2)
Subsystem of AGORA2 Providencia rettgeri Dmel1, a genome-scale metabolic model of Providencia rettgeri Dmel1, version 2.01. It holds 180 reactions and 60 genes.
Reactions are grouped by the subsystem they have in other AGORA2 strains.

reaction | equation | compartment | EC | gene rule | PMID
AIHPDCOATA: 14-methyl-hexa-decanoyl-ACP[acyl-carrier-protein] transferase | 14-methyl-hexa-decanoyl-ACP + Coenzyme A <=> acyl carrier protein + fa12coa,Anteiso-C17:0 CoA Anteisoheptadecanoyl-CoA | cytoplasm | 2.3.1.180 | OOC_RS12840 or WP_004911826.1 | -
2MBCOATA: 2-methylbutanoyl-CoA[acyl-carrier-protein] transferase | 2-methylbutanoyl-CoA(4-) + acyl carrier protein <=> 2-methylbutanoyl-ACP,2-methylbutyryl-ACP + Coenzyme A | cytoplasm | 2.3.1.180 | WP_004911826.1 or OOC_RS12840 | -
AIPDCOATA: 12-methyl-tetra-decanoyl-ACP[acyl-carrier-protein] transferase | 12-methyl-tetra-decanoyl-ACP + Coenzyme A <=> acyl carrier protein + fa4coa,Anteiso-C15:0 CoA Anteisopentadecanoyl-CoA | cytoplasm | 2.3.1.180 | OOC_RS12840 or WP_004911826.1 | -
IBCOATA: 2-methylpropionyl-CoA[acyl-carrier-protein] transferase | acyl carrier protein + isobutyryl-CoA(4-) <=> 2-methylpropionyl-ACP,isobutyryl-ACP + Coenzyme A | cytoplasm | 2.3.1.180 | OOC_RS12840 or WP_004911826.1 | -
IHDCOATA: 14-methyl-pentadecanoyl-ACP[acyl-carrier-protein] transferase | 14-methyl-pentadecanoyl-ACP + Coenzyme A <=> acyl carrier protein + fa6coa,Iso-C16:0 CoA Isohexadecanoyl-CoA | cytoplasm | 2.3.1.180 | OOC_RS12840 or WP_004911826.1 | -
IHPDCOATA: 15-methyl-hexa-decanoyl-ACP[acyl-carrier-protein] transferase | 15-methyl-hexa-decanoyl-ACP + Coenzyme A <=> acyl carrier protein + fa11coa, Iso-C17:0 CoA Isoheptadecanoyl-CoA | cytoplasm | 2.3.1.180 | OOC_RS12840 or WP_004911826.1 | -
IPDCOATA: 13-methyl-tetra-decanoyl-ACP[acyl-carrier-protein] transferase | 13-methyl-tetra-decanoyl-ACP + Coenzyme A <=> acyl carrier protein + fa3coa,Iso-C15:0 CoA Isopentadecanoyl-CoA | cytoplasm | 2.3.1.180 | OOC_RS12840 or WP_004911826.1 | -
ITDCOATA: 12-methyl-tridecanoyl-ACP[acyl-carrier-protein] transferase | 12-methyl-tridecanoyl-ACP + Coenzyme A <=> acyl carrier protein + fa1coa,Iso-C14:0 CoA Isotetradecanoyl-CoA | cytoplasm | 2.3.1.180 | WP_004911826.1 or OOC_RS12840 | -
IVCOATA: 3-methylbutanoyl-CoA[acyl-carrier-protein] transferase | acyl carrier protein + Isovaleryl-CoA <=> 3-methylbutanoyl-ACP,isovaleryl-ACP + Coenzyme A | cytoplasm | 2.3.1.180 | WP_004911826.1 or OOC_RS12840 | -
PMTCOATA: hexadecanoyl-ACP[acyl-carrier-protein] transferase | Coenzyme A + Palmitoyl-ACP (n-C16:0ACP) <=> acyl carrier protein + Palmitoyl-CoA (n-C16:0CoA) | cytoplasm | 2.3.1.180 | OOC_RS12840 or WP_004911826.1 | -
STCOATA: stearyl-ACP[acyl-carrier-protein] transferase | Coenzyme A + Octadecanoyl-ACP (n-C18:0ACP) <=> acyl carrier protein + Stearoyl-CoA (n-C18:0CoA) | cytoplasm | 2.3.1.180 | OOC_RS12840 or WP_004911826.1 | -
TDCOATA: tetradecanoyl-ACP[acyl-carrier-protein] transferase | Coenzyme A + Myristoyl-ACP (n-C14:0ACP) <=> acyl carrier protein + Tetradecanoyl-CoA (n-C14:0CoA) | cytoplasm | 2.3.1.180 | WP_004911826.1 or OOC_RS12840 | -
ACOAAGPAT140: myristoyl-1-acylglycerol-3-phosphate O-acyltransferase | 1-tetradecanoyl-sn-glycerol 3-phosphate + Tetradecanoyl-CoA (n-C14:0CoA) => Coenzyme A + 1,2-ditetradecanoyl-sn-glycerol 3-phosphate | cytoplasm | 2.3.1.51 | OOC_RS02375 or OOC_RS06170 or I6L80_RS18040 [WP_004908611.1] or WP_004907011.1 | -
DASYN140: CDP-diacylglycerol synthetase (n-C14:0) | CTP + proton + 1,2-ditetradecanoyl-sn-glycerol 3-phosphate => CDP-1,2-ditetradecanoylglycerol + Diphosphate | cytoplasm | 2.7.7.41 | WP_004907013.1 or OOC_RS02380 or cdsA [WP_004908774.1] or OOC_RS06470 | -
PGSA140: Phosphatidylglycerol synthase (n-C14:0) | CDP-1,2-ditetradecanoylglycerol + Glycerol 3-phosphate => CMP + proton + Phosphatidylglycerophosphate (ditetradecanoyl, n-C14:0) | cytoplasm | 2.7.8.5 | WP_004263394.1 or OOC_RS10305 or OOC_RS09125 | -
PGPP140: phosphatidylglycerol phosphate phosphatase (n-C14:0) | Water + Phosphatidylglycerophosphate (ditetradecanoyl, n-C14:0) => Phosphatidylglycerol (ditetradecanoyl, n-C14:0) + hydrogenphosphate | cytoplasm | 3.1.3.27 | WP_004914614.1 or OOC_RS17990 or WP_004911026.1 or OOC_RS11415 | -
ACOAAGPAT180: stearoyl-1-acylglycerol-3-phosphate O-acyltransferase | 1-octadecanoyl-sn-glycerol 3-phosphate + Stearoyl-CoA (n-C18:0CoA) => Coenzyme A + 1,2-dioctadecanoyl-sn-glycerol 3-phosphate | cytoplasm | 2.3.1.51 | OOC_RS06170 or OOC_RS02375 or WP_004907011.1 or I6L80_RS18040 [WP_004908611.1] | -
DASYN180: CDP-diacylglycerol synthetase (n-C18:0) | CTP + proton + 1,2-dioctadecanoyl-sn-glycerol 3-phosphate => CDP-1,2-dioctadecanoylglycerol + Diphosphate | cytoplasm | 2.7.7.41 | WP_004907013.1 or OOC_RS02380 or cdsA [WP_004908774.1] or OOC_RS06470 | -
PGSA180: Phosphatidylglycerol synthase (n-C18:0) | CDP-1,2-dioctadecanoylglycerol + Glycerol 3-phosphate => CMP + proton + Phosphatidylglycerophosphate (dioctadecanoyl, n-C18:0) | cytoplasm | 2.7.8.5 | WP_004263394.1 or OOC_RS10305 or OOC_RS09125 | -
PGPP180: phosphatidylglycerol phosphate phosphatase (n-C18:0) | Water + Phosphatidylglycerophosphate (dioctadecanoyl, n-C18:0) => Phosphatidylglycerol (dioctadecanoyl, n-C18:0) + hydrogenphosphate | cytoplasm | 3.1.3.27 | OOC_RS17990 or WP_004914614.1 or OOC_RS11415 or WP_004911026.1 | -
CLPNS180: stearoyl-cardiolipin synthase | 2 Phosphatidylglycerol (dioctadecanoyl, n-C18:0) <=> cardiolipin (tetraoctadecanoyl, n-C18:0) + Glycerol | cytoplasm | 2.7.8.- | - | -
CLPNSAI17: anteisoheptadecanoyl-cardiolipin synthase | 2 Phosphatidylglycerol (14-methyl-hexadecanoyl, anteiso-C17) <=> cardiolipin (14-methyl-hexadecanoyl, anteiso-C17) + Glycerol | cytoplasm | 2.7.8.- | - | -
CLPNSI17: isoheptadecanoyl-cardiolipin synthase | 2 Phosphatidylglycerol (15-methyl-hexadecanoyl, iso-C17) <=> cardiolipin (15-methyl-hexadecanoyl, iso-C17) + Glycerol | cytoplasm | 2.7.8.- | - | -
GLYK: Glycerol Kinase | ATP + Glycerol => ADP + Glycerol 3-phosphate + proton | cytoplasm | 2.7.1.30 | OOC_RS02445 or WP_004265295.1 | -
G3PAT120: glycerol-3-phosphate acyltransferase (C12:0) | Dodecanoyl-ACP (n-C12:0ACP) + Glycerol 3-phosphate => 1-acyl-sn-glycerol 3-phosphate(2-) + acyl carrier protein | cytoplasm | 2.3.1.15 | plsY [WP_004908566.1] or OOC_RS19315 or (OOC_RS12850 and OOC_RS06080) | -
AGPAT120: 1-tetradecanoyl-sn-glycerol 3-phosphate O-acyltransferase (n-C12:0) | 1-acyl-sn-glycerol 3-phosphate(2-) + Dodecanoyl-ACP (n-C12:0ACP) => acyl carrier protein + 1,2-didodecanoyl-sn-glycerol 3-phosphate | cytoplasm | 2.3.1.51 | WP_004907011.1 or I6L80_RS18040 [WP_004908611.1] or OOC_RS06170 or OOC_RS02375 | -
DASYN120: CDP-diacylglycerol synthetase (n-C12:0) | CTP + proton + 1,2-didodecanoyl-sn-glycerol 3-phosphate => CDP-1,2-didodecanoylglycerol + Diphosphate | cytoplasm | 2.7.7.41 | OOC_RS06470 or cdsA [WP_004908774.1] or WP_004907013.1 or OOC_RS02380 | -
PGSA120: Phosphatidylglycerol synthase (n-C12:0) | CDP-1,2-didodecanoylglycerol + Glycerol 3-phosphate => CMP + proton + Phosphatidylglycerophosphate (didodecanoyl, n-C12:0) | cytoplasm | 2.7.8.5 | OOC_RS09125 or WP_004263394.1 or OOC_RS10305 | -
PGPP120: phosphatidylglycerol phosphate phosphatase (n-C14:0) | Water + Phosphatidylglycerophosphate (didodecanoyl, n-C12:0) => Phosphatidylglycerol (didodecanoyl, n-C12:0) + hydrogenphosphate | cytoplasm | 3.1.3.27 | OOC_RS17990 or WP_004914614.1 or OOC_RS11415 or WP_004911026.1 | -
LPLIPAL1A120: Lysophospholipase L1 (2-acylglycerophosphotidate, n-C12:0) | 1-acyl-sn-glycerol 3-phosphate(2-) + Water => laurate + Glycerol 3-phosphate + proton | cytoplasm | 3.1.1.5 | WP_004907380.1 or OOC_RS03115 | -
G3PAT140: glycerol-3-phosphate acyltransferase (C14:0) | Glycerol 3-phosphate + Myristoyl-ACP (n-C14:0ACP) => 1-tetradecanoyl-sn-glycerol 3-phosphate + acyl carrier protein | cytoplasm | 2.3.1.15 | OOC_RS19315 or plsY [WP_004908566.1] or (OOC_RS06080 and OOC_RS12850) | -
AGPAT140: 1-tetradecanoyl-sn-glycerol 3-phosphate O-acyltransferase (n-C14:0) | 1-tetradecanoyl-sn-glycerol 3-phosphate + Myristoyl-ACP (n-C14:0ACP) => acyl carrier protein + 1,2-ditetradecanoyl-sn-glycerol 3-phosphate | cytoplasm | 2.3.1.51 | I6L80_RS18040 [WP_004908611.1] or WP_004907011.1 or OOC_RS02375 or OOC_RS06170 | -
LPLIPAL1A140: Lysophospholipase L1 (2-acylglycerophosphotidate, n-C14:0) | 1-tetradecanoyl-sn-glycerol 3-phosphate + Water => Glycerol 3-phosphate + proton + tetradecanoate (n-C14:0) | cytoplasm | 3.1.1.5 | OOC_RS03115 or WP_004907380.1 | -
G3PAT141: glycerol-3-phosphate acyltransferase (C14:1) | Glycerol 3-phosphate + cis-tetradec-7-enoyl-[acyl-carrier protein] (n-C14:1) => 1-tetradec-7-enoyl-sn-glycerol 3-phosphate + acyl carrier protein | cytoplasm | 2.3.1.15 | OOC_RS19315 or plsY [WP_004908566.1] or (OOC_RS06080 and OOC_RS12850) | -
AGPAT141: 1-tetradec-7-enoyl-sn-glycerol 3-phosphate O-acyltransferase (n-C14:1) | 1-tetradec-7-enoyl-sn-glycerol 3-phosphate + cis-tetradec-7-enoyl-[acyl-carrier protein] (n-C14:1) => acyl carrier protein + 1,2-ditetradec-7-enoyl-sn-glycerol 3-phosphate | cytoplasm | 2.3.1.51 | OOC_RS02375 or OOC_RS06170 or I6L80_RS18040 [WP_004908611.1] or WP_004907011.1 | -
DASYN141: CDP-diacylglycerol synthetase (n-C14:1) | CTP + proton + 1,2-ditetradec-7-enoyl-sn-glycerol 3-phosphate => CDP-1,2-ditetradec-7-enoylglycerol + Diphosphate | cytoplasm | 2.7.7.41 | OOC_RS02380 or WP_004907013.1 or cdsA [WP_004908774.1] or OOC_RS06470 | -
PGSA141: Phosphatidylglycerol synthase (n-C14:1) | CDP-1,2-ditetradec-7-enoylglycerol + Glycerol 3-phosphate => CMP + proton + Phosphatidylglycerophosphate (ditetradec-7-enoyl, n-C14:1) | cytoplasm | 2.7.8.5 | OOC_RS09125 or OOC_RS10305 or WP_004263394.1 | -
PGPP141: phosphatidylglycerol phosphate phosphatase (n-C14:1) | Water + Phosphatidylglycerophosphate (ditetradec-7-enoyl, n-C14:1) => Phosphatidylglycerol (ditetradec-7-enoyl, n-C14:1) + hydrogenphosphate | cytoplasm | 3.1.3.27 | OOC_RS17990 or WP_004914614.1 or WP_004911026.1 or OOC_RS11415 | -
LPLIPAL1A141: Lysophospholipase L1 (2-acylglycerophosphotidate, n-C14:1) | 1-tetradec-7-enoyl-sn-glycerol 3-phosphate + Water => Glycerol 3-phosphate + proton + tetradecenoate (n-C14:1) | cytoplasm | 3.1.1.5 | OOC_RS03115 or WP_004907380.1 | -
G3PAT160: glycerol-3-phosphate acyltransferase (C16:0) | Glycerol 3-phosphate + Palmitoyl-ACP (n-C16:0ACP) => 1-hexadecanoyl-sn-glycerol 3-phosphate + acyl carrier protein | cytoplasm | 2.3.1.15 | OOC_RS19315 or plsY [WP_004908566.1] or (OOC_RS06080 and OOC_RS12850) | -
ACOAAGPAT160: palmitoyl-1-acylglycerol-3-phosphate O-acyltransferase | 1-hexadecanoyl-sn-glycerol 3-phosphate + Palmitoyl-CoA (n-C16:0CoA) => Coenzyme A + 1,2-dihexadecanoyl-sn-glycerol 3-phosphate | cytoplasm | 2.3.1.51 | WP_004907011.1 or I6L80_RS18040 [WP_004908611.1] or OOC_RS06170 or OOC_RS02375 | -
DASYN160: CDP-diacylglycerol synthetase (n-C16:0) | CTP + proton + 1,2-dihexadecanoyl-sn-glycerol 3-phosphate => CDP-1,2-dihexadecanoylglycerol + Diphosphate | cytoplasm | 2.7.7.41 | cdsA [WP_004908774.1] or OOC_RS06470 or WP_004907013.1 or OOC_RS02380 | -
PGSA160: Phosphatidylglycerol synthase (n-C16:0) | CDP-1,2-dihexadecanoylglycerol + Glycerol 3-phosphate => CMP + proton + Phosphatidylglycerophosphate (dihexadecanoyl, n-C16:0) | cytoplasm | 2.7.8.5 | WP_004263394.1 or OOC_RS10305 or OOC_RS09125 | -
PGPP160: phosphatidylglycerol phosphate phosphatase (n-C16:0) | Water + Phosphatidylglycerophosphate (dihexadecanoyl, n-C16:0) => Phosphatidylglycerol (dihexadecanoyl, n-C16:0) + hydrogenphosphate | cytoplasm | 3.1.3.27 | WP_004914614.1 or OOC_RS17990 or OOC_RS11415 or WP_004911026.1 | -
AGPAT160: 1-hexadecanoyl-sn-glycerol 3-phosphate O-acyltransferase (n-C16:0) | 1-hexadecanoyl-sn-glycerol 3-phosphate + Palmitoyl-ACP (n-C16:0ACP) => acyl carrier protein + 1,2-dihexadecanoyl-sn-glycerol 3-phosphate | cytoplasm | 2.3.1.51 | WP_004907011.1 or I6L80_RS18040 [WP_004908611.1] or OOC_RS06170 or OOC_RS02375 | -
LPLIPAL1A160: Lysophospholipase L1 (2-acylglycerophosphotidate, n-C16:0) | 1-hexadecanoyl-sn-glycerol 3-phosphate + Water => Glycerol 3-phosphate + proton + Hexadecanoate (n-C16:0) | cytoplasm | 3.1.1.5 | WP_004907380.1 or OOC_RS03115 | -
G3PAT161: glycerol-3-phosphate acyltransferase (C16:1) | Glycerol 3-phosphate + cis-hexadec-9-enoyl-[acyl-carrier protein] (n-C16:1) => 1-hexadec-9-enoyl-sn-glycerol 3-phosphate + acyl carrier protein | cytoplasm | 2.3.1.15 | plsY [WP_004908566.1] or OOC_RS19315 or (OOC_RS06080 and OOC_RS12850) | -
AGPAT161: 1-hexadec-7-enoyl-sn-glycerol 3-phosphate O-acyltransferase (n-C16:1) | 1-hexadec-9-enoyl-sn-glycerol 3-phosphate + cis-hexadec-9-enoyl-[acyl-carrier protein] (n-C16:1) => acyl carrier protein + 1,2-dihexadec-9-enoyl-sn-glycerol 3-phosphate | cytoplasm | 2.3.1.51 | I6L80_RS18040 [WP_004908611.1] or WP_004907011.1 or OOC_RS02375 or OOC_RS06170 | -
DASYN161: CDP-diacylglycerol synthetase (n-C16:1) | CTP + proton + 1,2-dihexadec-9-enoyl-sn-glycerol 3-phosphate => CDP-1,2-dihexadec-9-enoylglycerol + Diphosphate | cytoplasm | 2.7.7.41 | OOC_RS02380 or WP_004907013.1 or cdsA [WP_004908774.1] or OOC_RS06470 | -
PGSA161: Phosphatidylglycerol synthase (n-C16:1) | CDP-1,2-dihexadec-9-enoylglycerol + Glycerol 3-phosphate => CMP + proton + Phosphatidylglycerophosphate (dihexadec-9-enoyl, n-C16:1) | cytoplasm | 2.7.8.5 | OOC_RS10305 or WP_004263394.1 or OOC_RS09125 | -
PGPP161: phosphatidylglycerol phosphate phosphatase (n-C16:1) | Water + Phosphatidylglycerophosphate (dihexadec-9-enoyl, n-C16:1) => Phosphatidylglycerol (dihexadec-9-enoyl, n-C16:1) + hydrogenphosphate | cytoplasm | 3.1.3.27 | OOC_RS17990 or WP_004914614.1 or OOC_RS11415 or WP_004911026.1 | -
LPLIPAL1A161: Lysophospholipase L1 (2-acylglycerophosphotidate, n-C16:1) | 1-hexadec-9-enoyl-sn-glycerol 3-phosphate + Water => Glycerol 3-phosphate + proton + Hexadecenoate (n-C16:1) | cytoplasm | 3.1.1.5 | OOC_RS03115 or WP_004907380.1 | -
G3PAT180: glycerol-3-phosphate acyltransferase (C18:0) | Glycerol 3-phosphate + Octadecanoyl-ACP (n-C18:0ACP) => 1-octadecanoyl-sn-glycerol 3-phosphate + acyl carrier protein | cytoplasm | 2.3.1.15 | OOC_RS19315 or plsY [WP_004908566.1] or (OOC_RS12850 and OOC_RS06080) | -
AGPAT180: 1-octadecanoyl-sn-glycerol 3-phosphate O-acyltransferase (n-C18:0) | 1-octadecanoyl-sn-glycerol 3-phosphate + Octadecanoyl-ACP (n-C18:0ACP) => acyl carrier protein + 1,2-dioctadecanoyl-sn-glycerol 3-phosphate | cytoplasm | 2.3.1.51 | I6L80_RS18040 [WP_004908611.1] or WP_004907011.1 or OOC_RS02375 or OOC_RS06170 | -
LPLIPAL1A180: Lysophospholipase L1 (2-acylglycerophosphotidate, n-C18:0) | 1-octadecanoyl-sn-glycerol 3-phosphate + Water => Glycerol 3-phosphate + proton + octadecanoate (n-C18:0) | cytoplasm | 3.1.1.5 | OOC_RS03115 or WP_004907380.1 | -
G3PAT181: glycerol-3-phosphate acyltransferase (C18:1) | Glycerol 3-phosphate + cis-octadec-11-enoyl-[acyl-carrier protein] (n-C18:1) => 1-octadec-11-enoyl-sn-glycerol 3-phosphate + acyl carrier protein | cytoplasm | 2.3.1.15 | plsY [WP_004908566.1] or OOC_RS19315 or (OOC_RS06080 and OOC_RS12850) | -
AGPAT181: 1-octadec-7-enoyl-sn-glycerol 3-phosphate O-acyltransferase (n-C18:1) | 1-octadec-11-enoyl-sn-glycerol 3-phosphate + cis-octadec-11-enoyl-[acyl-carrier protein] (n-C18:1) => acyl carrier protein + 1,2-dioctadec-11-enoyl-sn-glycerol 3-phosphate | cytoplasm | 2.3.1.51 | OOC_RS06170 or OOC_RS02375 or WP_004907011.1 or I6L80_RS18040 [WP_004908611.1] | -
DASYN181: CDP-diacylglycerol synthetase (n-C18:1) | CTP + proton + 1,2-dioctadec-11-enoyl-sn-glycerol 3-phosphate => CDP-1,2-dioctadec-11-enoylglycerol + Diphosphate | cytoplasm | 2.7.7.41 | OOC_RS06470 or cdsA [WP_004908774.1] or OOC_RS02380 or WP_004907013.1 | -
PGSA181: Phosphatidylglycerol synthase (n-C18:1) | CDP-1,2-dioctadec-11-enoylglycerol + Glycerol 3-phosphate => CMP + proton + Phosphatidylglycerophosphate (dioctadec-11-enoyl, n-C18:1) | cytoplasm | 2.7.8.5 | OOC_RS10305 or WP_004263394.1 or OOC_RS09125 | -
PGPP181: phosphatidylglycerol phosphate phosphatase (n-C18:1) | Water + Phosphatidylglycerophosphate (dioctadec-11-enoyl, n-C18:1) => Phosphatidylglycerol (dioctadec-11-enoyl, n-C18:1) + hydrogenphosphate | cytoplasm | 3.1.3.27 | WP_004914614.1 or OOC_RS17990 or OOC_RS11415 or WP_004911026.1 | -
LPLIPAL1A181: Lysophospholipase L1 (2-acylglycerophosphotidate, n-C18:1) | 1-octadec-11-enoyl-sn-glycerol 3-phosphate + Water => Glycerol 3-phosphate + proton + octadecenoate (n-C18:1) | cytoplasm | 3.1.1.5 | WP_004907380.1 or OOC_RS03115 | -
G3PATAI15: anteisopentadecanoyl-glycerol-3-phosphate O-acyltransferase | fa4coa,Anteiso-C15:0 CoA Anteisopentadecanoyl-CoA + Glycerol 3-phosphate + proton => 1-anteisopentadecanoyl-sn-glycerol 3-phosphate (12-methyl-tetradecanoyl, anteiso-C15) + Coenzyme A | cytoplasm | 2.3.1.15 | plsY [WP_004908566.1] or OOC_RS19315 or (OOC_RS06080 and OOC_RS12850) | -
ACOAAGPATAI15: anteisopentadecanoyl-1-acylglycerol-3-phosphate O-acyltransferase | 1-anteisopentadecanoyl-sn-glycerol 3-phosphate (12-methyl-tetradecanoyl, anteiso-C15) + fa4coa,Anteiso-C15:0 CoA Anteisopentadecanoyl-CoA => Coenzyme A + proton + 1,2-dianteisopentadecanoyl-sn-glycerol 3-phosphate (12-methyl-tetradecanoyl, anteiso-C15) | cytoplasm | 2.3.1.51 | OOC_RS02375 or OOC_RS06170 or I6L80_RS18040 [WP_004908611.1] or WP_004907011.1 | -
DASYNAI15: anteisopentadecanoyl-phosphatidate cytidylyltransferase | CTP + proton + 1,2-dianteisopentadecanoyl-sn-glycerol 3-phosphate (12-methyl-tetradecanoyl, anteiso-C15) => CDP-1,2-dianteisopentadecanoylglycerol (12-methyl-tetradecanoyl, anteiso-C15) + Diphosphate | cytoplasm | 2.7.7.41 | OOC_RS02380 or WP_004907013.1 or OOC_RS06470 or cdsA [WP_004908774.1] | -
PGSAAI15: anteisopentadecanoyl-CDPdiacylglycerolsn-glycerol-3-phosphate 3-phosphatidyltransferase | CDP-1,2-dianteisopentadecanoylglycerol (12-methyl-tetradecanoyl, anteiso-C15) + Glycerol 3-phosphate => CMP + proton + Phosphatidylglycerophosphate (12-methyl-tetradecanoyl, anteiso-C15) | cytoplasm | 2.7.8.5 | OOC_RS10305 or WP_004263394.1 or OOC_RS09125 | -
PGPPAI15: anteisopentadecanoyl-Phosphatidylglycerophosphate phosphohydrolase | Water + Phosphatidylglycerophosphate (12-methyl-tetradecanoyl, anteiso-C15) => Phosphatidylglycerol (12-methyl-tetradecanoyl, anteiso-C15) + hydrogenphosphate | cytoplasm | 3.1.3.27 | WP_004914614.1 or OOC_RS17990 or WP_004911026.1 or OOC_RS11415 | -
G3PATAI17: anteisoheptadecanoyl-glycerol-3-phosphate O-acyltransferase | fa12coa,Anteiso-C17:0 CoA Anteisoheptadecanoyl-CoA + Glycerol 3-phosphate => 1-anteisoheptadecanoyl-sn-glycerol 3-phosphate (14-methyl-hexadecanoyl, anteiso-C17) + Coenzyme A | cytoplasm | 2.3.1.15 | OOC_RS19315 or plsY [WP_004908566.1] or (OOC_RS12850 and OOC_RS06080) | -
ACOAAGPATAI17: anteisoheptadecanoyl-1-acylglycerol-3-phosphate O-acyltransferase | 1-anteisoheptadecanoyl-sn-glycerol 3-phosphate (14-methyl-hexadecanoyl, anteiso-C17) + fa12coa,Anteiso-C17:0 CoA Anteisoheptadecanoyl-CoA => Coenzyme A + 1,2-dianteisoheptadecanoyl-sn-glycerol 3-phosphate (14-methyl-hexadecanoyl, anteiso-C17) | cytoplasm | 2.3.1.51 | I6L80_RS18040 [WP_004908611.1] or WP_004907011.1 or OOC_RS02375 or OOC_RS06170 | -
DASYNAI17: anteisoheptadecanoyl-phosphatidate cytidylyltransferase | CTP + proton + 1,2-dianteisoheptadecanoyl-sn-glycerol 3-phosphate (14-methyl-hexadecanoyl, anteiso-C17) => CDP-1,2-dianteisoheptadecanoylglycerol (14-methyl-hexadecanoyl, anteiso-C17) + Diphosphate | cytoplasm | 2.7.7.41 | OOC_RS02380 or WP_004907013.1 or cdsA [WP_004908774.1] or OOC_RS06470 | -
PGSAAI17: anteisoheptadecanoyl-CDPdiacylglycerolsn-glycerol-3-phosphate 3-phosphatidyltransferase | CDP-1,2-dianteisoheptadecanoylglycerol (14-methyl-hexadecanoyl, anteiso-C17) + Glycerol 3-phosphate => CMP + proton + Phosphatidylglycerophosphate (14-methyl-hexadecanoyl, anteiso-C17) | cytoplasm | 2.7.8.5 | OOC_RS10305 or WP_004263394.1 or OOC_RS09125 | -
PGPPAI17: anteisoheptadecanoyl-Phosphatidylglycerophosphate phosphohydrolase | Water + Phosphatidylglycerophosphate (14-methyl-hexadecanoyl, anteiso-C17) => Phosphatidylglycerol (14-methyl-hexadecanoyl, anteiso-C17) + hydrogenphosphate | cytoplasm | 3.1.3.27 | OOC_RS17990 or WP_004914614.1 or WP_004911026.1 or OOC_RS11415 | -
PSSAAI17: anteisoheptadecanoyl-CDPdiacylglycerol-serine O-phosphatidyltransferase | CDP-1,2-dianteisoheptadecanoylglycerol (14-methyl-hexadecanoyl, anteiso-C17) + L-serine => CMP + proton + Phosphatidylserine (14-methyl-hexadecanoyl, anteiso-C17) | cytoplasm | 2.7.8.8 | - | -
PSDAI17: anteisoheptadecanoyl-phosphatidylserine decarboxylase | proton + Phosphatidylserine (14-methyl-hexadecanoyl, anteiso-C17) => Carbon dioxide + Phosphatidylethanolamine (14-methyl-hexadecanoyl, anteiso-C17) | cytoplasm | 4.1.1.65 | WP_051128903.1 or OOC_RS03140 | -
G3PATI14: isotetradecanoyl-glycerol-3-phosphate O-acyltransferase | Glycerol 3-phosphate + proton + fa1coa,Iso-C14:0 CoA Isotetradecanoyl-CoA => 1-isotetradecanoyl-sn-glycerol 3-phosphate (12-methyl-tridecanoyl, iso-C14) + Coenzyme A | cytoplasm | 2.3.1.15 | OOC_RS19315 or plsY [WP_004908566.1] or (OOC_RS12850 and OOC_RS06080) | -
ACOAAGPATI14: isotetradecanoyl-1-acylglycerol-3-phosphate O-acyltransferase | 1-isotetradecanoyl-sn-glycerol 3-phosphate (12-methyl-tridecanoyl, iso-C14) + fa1coa,Iso-C14:0 CoA Isotetradecanoyl-CoA => Coenzyme A + proton + 1,2-diisotetradecanoyl-sn-glycerol 3-phosphate (12-methyl-tridecanoyl, iso-C14) | cytoplasm | 2.3.1.51 | I6L80_RS18040 [WP_004908611.1] or WP_004907011.1 or OOC_RS02375 or OOC_RS06170 | -
DASYNI14: isotetradecanoyl-phosphatidate cytidylyltransferase | CTP + proton + 1,2-diisotetradecanoyl-sn-glycerol 3-phosphate (12-methyl-tridecanoyl, iso-C14) => CDP-1,2-diisotetradecanoylglycerol (12-methyl-tridecanoyl, iso-C14) + Diphosphate | cytoplasm | 2.7.7.41 | cdsA [WP_004908774.1] or OOC_RS06470 or OOC_RS02380 or WP_004907013.1 | -
PGSAI14: isotetradecanoyl-CDPdiacylglycerolsn-glycerol-3-phosphate 3-phosphatidyltransferase | CDP-1,2-diisotetradecanoylglycerol (12-methyl-tridecanoyl, iso-C14) + Glycerol 3-phosphate => CMP + proton + Phosphatidylglycerophosphate (12-methyltridecanoyl, iso-C14) | cytoplasm | 2.7.8.5 | OOC_RS09125 or WP_004263394.1 or OOC_RS10305 | -
PGPPI14: isotetradecanoyl-Phosphatidylglycerophosphate phosphohydrolase | Water + Phosphatidylglycerophosphate (12-methyltridecanoyl, iso-C14) => Phosphatidylglycerol (12-methyltridecanoyl, iso-C14) + hydrogenphosphate | cytoplasm | 3.1.3.27 | WP_004914614.1 or OOC_RS17990 or OOC_RS11415 or WP_004911026.1 | -
G3PATI15: isopentadecanoyl-glycerol-3-phosphate O-acyltransferase | Glycerol 3-phosphate + proton + fa3coa,Iso-C15:0 CoA Isopentadecanoyl-CoA => 1-isopentadecanoyl-sn-glycerol 3-phosphate (13-methyl-tetradecanoyl, iso-C15) + Coenzyme A | cytoplasm | 2.3.1.15 | plsY [WP_004908566.1] or OOC_RS19315 or (OOC_RS06080 and OOC_RS12850) | -
ACOAAGPATI15: isopentadecanoyl-1-acylglycerol-3-phosphate O-acyltransferase | 1-isopentadecanoyl-sn-glycerol 3-phosphate (13-methyl-tetradecanoyl, iso-C15) + fa3coa,Iso-C15:0 CoA Isopentadecanoyl-CoA => Coenzyme A + proton + 1,2-diisopentadecanoyl-sn-glycerol 3-phosphate (13-methyl-tetradecanoyl, iso-C15) | cytoplasm | 2.3.1.51 | OOC_RS02375 or OOC_RS06170 or I6L80_RS18040 [WP_004908611.1] or WP_004907011.1 | -
DASYNI15: isopentadecanoyl-phosphatidate cytidylyltransferase | CTP + proton + 1,2-diisopentadecanoyl-sn-glycerol 3-phosphate (13-methyl-tetradecanoyl, iso-C15) => CDP-1,2-diisopentadecanoylglycerol (13-methyl-tetradecanoyl, iso-C15) + Diphosphate | cytoplasm | 2.7.7.41 | WP_004907013.1 or OOC_RS02380 or OOC_RS06470 or cdsA [WP_004908774.1] | -
PGSAI15: isopentadecanoyl-CDPdiacylglycerolsn-glycerol-3-phosphate 3-phosphatidyltransferase | CDP-1,2-diisopentadecanoylglycerol (13-methyl-tetradecanoyl, iso-C15) + Glycerol 3-phosphate => CMP + proton + Phosphatidylglycerophosphate (13-methyltetradecanoyl, iso-C15) | cytoplasm | 2.7.8.5 | WP_004263394.1 or OOC_RS10305 or OOC_RS09125 | -
PGPPI15: isopentadecanoyl-Phosphatidylglycerophosphate phosphohydrolase | Water + Phosphatidylglycerophosphate (13-methyltetradecanoyl, iso-C15) => Phosphatidylglycerol (13-methyltetradecanoyl, iso-C15) + hydrogenphosphate | cytoplasm | 3.1.3.27 | OOC_RS17990 or WP_004914614.1 or WP_004911026.1 or OOC_RS11415 | -
G3PATI16: isohexadecanoyl-glycerol-3-phosphate O-acyltransferase | Glycerol 3-phosphate + proton + fa6coa,Iso-C16:0 CoA Isohexadecanoyl-CoA => 1-isohexadecanoyl-sn-glycerol 3-phosphate (14-methyl-pentadecanoyl, iso-C16) + Coenzyme A | cytoplasm | 2.3.1.15 | OOC_RS19315 or plsY [WP_004908566.1] or (OOC_RS06080 and OOC_RS12850) | -